Glycosphingolipid biosynthesis - globo and isoglobo series - Chenopodium quinoa (quinoa)
KEGG pathway cqi00603
Organism: Chenopodium quinoa (quinoa) (Eukaryotes > Plants > Eudicots > Goosefoot family)
The steps and any description are KEGG's general ones. This genome's genes are matched to them by orthology.
Only part of this genome's gene assignments is listed here.
Class: Metabolism > Glycan biosynthesis and metabolism

Reactions
- Globotriaosylceramide => Lactosylceramide. H2O + Globotriaosylceramide <=> D-Galactose + Lactosylceramide (R05961, EC 3.2.1.22). Catalysed by alpha-galactosidase: 110702784, 110716274, 110730743.
- Globoside => Globotriaosylceramide. H2O + Globoside <=> N-Acetyl-D-galactosamine + Globotriaosylceramide (R05963, EC 3.2.1.52). Catalysed by hexosaminidase: 110701035, 110705660, 110736365.
